Pathway: Basal transcription factors - Cercocebus atys (sooty mangabey)
KEGG pathway caty03022
Organism: Cercocebus atys (sooty mangabey) (Eukaryotes > Animals > Mammals > Primates)
The steps and any description are KEGG's general ones. This genome's genes are matched to them by orthology.
Class: Genetic Information Processing > Transcription

[Genes]
CDK7 (105599251): cyclin-dependent kinase 7 isoform X1 [K02202; EC 2.7.11.22, 2.7.11.23]
TBPL2 (105586651): transcription initiation factor TFIID TATA-box-binding protein [K03120]
TBP (105597519): transcription initiation factor TFIID TATA-box-binding protein [K03120]
TBPL1 (105600429): transcription initiation factor TFIID TATA-box-binding protein [K03120]
GTF2A1L (105590622): transcription initiation factor TFIIA large subunit [K03122]
GTF2A1 (105590926): transcription initiation factor TFIIA large subunit [K03122]
GTF2A2 (105601078): transcription initiation factor TFIIA small subunit [K03123]
GTF2B (105593616): transcription initiation factor TFIIB [K03124]
TAF1 (105586113): transcription initiation factor TFIID subunit 1 isoform X1 [K03125; EC 2.3.1.48, 2.7.11.1]
TAF1L (105590091): transcription initiation factor TFIID subunit 1-like [K03125; EC 2.3.1.48, 2.7.11.1]
TAF12 (105594871): transcription initiation factor TFIID subunit 12 [K03126]
TAF2 (105584550): transcription initiation factor TFIID subunit 2 isoform X1 [K03128]
TAF4 (105592379): transcription initiation factor TFIID subunit 4 [K03129]
TAF4B (105592633): transcription initiation factor TFIID subunit 4 [K03129]
TAF5L (105574830): transcription initiation factor TFIID subunit 5 [K03130]
TAF5 (105581904): transcription initiation factor TFIID subunit 5 [K03130]
TAF6L (105577537): transcription initiation factor TFIID subunit 6 [K03131]
TAF6 (105584418): transcription initiation factor TFIID subunit 6 [K03131]
TAF7L (105592039): transcription initiation factor TFIID subunit 7 [K03132]
TAF7 (105599924): transcription initiation factor TFIID subunit 7 [K03132]
TAF10 (105575041): transcription initiation factor TFIID subunit 10 [K03134]
TAF11 (105593034): transcription initiation factor TFIID subunit 11 [K03135]
GTF2E1 (105589750): transcription initiation factor TFIIE subunit alpha [K03136]
GTF2E2 (105579134): transcription initiation factor TFIIE subunit beta [K03137]
GTF2F1 (105591858): transcription initiation factor TFIIF subunit alpha [K03138]
GTF2F2 (105587793): transcription initiation factor TFIIF subunit beta [K03139; EC 5.6.2.-]
GTF2H1 (105598874): transcription initiation factor TFIIH subunit 1 [K03141]
105599287: transcription initiation factor TFIIH subunit 2 [K03142]
GTF2H3 (105591010): transcription initiation factor TFIIH subunit 3 [K03143]
GTF2H4 (105600017): transcription initiation factor TFIIH subunit 4 [K03144]
CCNH (105599109): cyclin H [K06634]
MNAT1 (105586709): CDK-activating kinase assembly factor MAT1 [K10842]
ERCC3 (105592086): TFIIH basal transcription factor complex helicase XPB subunit [K10843; EC 5.6.2.4]
ERCC2 (105595437): LOW QUALITY PROTEIN: TFIIH basal transcription factor complex helicase XPD subunit [K10844; EC 5.6.2.3]
TAF8 (105591799): transcription initiation factor TFIID subunit 8 [K14649]
TAF3 (105597410): transcription initiation factor TFIID subunit 3 [K14650]
TAF15 (105589334): transcription initiation factor TFIID subunit 15 [K14651]
